L-phenylalanine degradation in Pseudonocardia thermophila

Class: Amino-acid degradation. Proteins placed by automatic annotation (unreviewed entries).

Other members. Genes: SAMN05443637_10969 (A0A1M6U162)
